Lipoprotein biosynthesis (diacylglyceryl transfer) in Blautia hydrogenotrophica DSM 10507

Class: Protein modification. Proteins placed by automatic annotation (unreviewed entries).

Member: phosphatidylglycerol--prolipoprotein diacylglyceryl transferase (EC 2.5.1.145). Genes: lgt (RUMHYD_02356, C0CNB8), lgt (RUMHYD_02584, C0CNY3)
  L-cysteinyl-[prolipoprotein] + a 1,2-diacyl-sn-glycero-3-phospho-(1'-sn-glycerol) = an S-1,2-diacyl-sn-glyceryl-L-cysteinyl-[prolipoprotein] + sn-glycerol 1-phosphate + H(+) [RHEA:56712]
